Clusters of the STRING functional association network
Organism: Rosa chinensis

Mixed, incl. L28p-like, and Ribosomal protein L9: rpl20, A0A2P6PP51, A0A2P6PYR4, A0A2P6PZT2, A0A2P6Q3G3, A0A2P6QGP8, A0A2P6QY03, A0A2P6RKB2, A0A2P6RNB5, A0A2P6RXK1
D-isomer specific 2-hydroxyacid dehydrogenase, NAD-binding domain: A0A2P6PED4, A0A2P6RWZ4, A0A2P6SGC1, A0A2P6SGD7, A0A2P6SHV9
Mixed, incl. Formation of xylulose-5-phosphate, and Monosaccharide catabolic process: A0A2P6P1T2, A0A2P6P2H9, A0A2P6P750, A0A2P6P8H9, A0A2P6P970, A0A2P6PCW1, A0A2P6PDW5, A0A2P6PDX1, A0A2P6PDX2, A0A2P6PFX3, A0A2P6PFY0, A0A2P6PFY9, A0A2P6Q9K3, A0A2P6QBJ1, A0A2P6QE68, A0A2P6QHJ4, A0A2P6QTG5, A0A2P6QTL4, A0A2P6QUS2, A0A2P6QZL7, A0A2P6RAR5, A0A2P6RGH9, A0A2P6RY70, A0A2P6S4Q5, A0A2P6S6T8, A0A2P6S9N8, A0A2P6SFM9, A0A2P6SFN4, A0A2P6SFQ1, A0A2P6SH05, A0A2P6SHP7
Mixed, incl. Formation of xylulose-5-phosphate, and Monosaccharide catabolic process: A0A2P6P1T2, A0A2P6P2H9, A0A2P6P8H9, A0A2P6P970, A0A2P6PCW1, A0A2P6PFX3, A0A2P6PFY0, A0A2P6PFY9, A0A2P6Q9K3, A0A2P6QBJ1, A0A2P6QE68, A0A2P6QHJ4, A0A2P6QTG5, A0A2P6QTL4, A0A2P6QUS2, A0A2P6QZL7, A0A2P6RAR5, A0A2P6RGH9, A0A2P6RY70, A0A2P6S4Q5, A0A2P6S6T8, A0A2P6S9N8, A0A2P6SFM9, A0A2P6SFN4, A0A2P6SFQ1, A0A2P6SHP7
D-xylose metabolic process, and Aldose 1-epimerase: A0A2P6P1T2, A0A2P6P2H9, A0A2P6PFX3, A0A2P6PFY0, A0A2P6PFY9, A0A2P6QBJ1, A0A2P6QE68, A0A2P6QTL4, A0A2P6RY70, A0A2P6S4Q5, A0A2P6S6T8, A0A2P6S9N8
D-xylulose kinase, and Xylose isomerase: A0A2P6PFX3, A0A2P6PFY0, A0A2P6PFY9, A0A2P6QE68, A0A2P6QTL4
Aldose 1-epimerase, and Lactose metabolic process: A0A2P6P1T2, A0A2P6P2H9, A0A2P6RY70, A0A2P6S4Q5, A0A2P6S9N8
Mixed, incl. Ribosomal protein L25, and Ribosomal protein L20: rpl20, A0A2P6PYR4, A0A2P6RKB2, A0A2P6RNB5, A0A2P6RXK1
Biotin metabolic process, and Fructose biosynthesis: A0A2P6P970, A0A2P6QHJ4, A0A2P6QTG5, A0A2P6QUS2, A0A2P6QZL7, A0A2P6RAR5, A0A2P6SFM9, A0A2P6SFN4, A0A2P6SFQ1, A0A2P6SHP7
Fructose biosynthesis, and Sec20: A0A2P6P970, A0A2P6QHJ4, A0A2P6QZL7, A0A2P6RAR5, A0A2P6SHP7
Sulfur metabolism, and Sulfur amino acid biosynthetic process: A0A2P6P439, A0A2P6P8C3, A0A2P6PAC9, A0A2P6PD92, A0A2P6PGU1, A0A2P6PKL8, A0A2P6PLF1, A0A2P6PLV4, A0A2P6PV66, A0A2P6PVU8, A0A2P6PX51, A0A2P6PZ38, A0A2P6Q2K1, A0A2P6Q3J7, A0A2P6Q3N5, A0A2P6Q7G1, A0A2P6QB37, A0A2P6QB74, A0A2P6QEY1, A0A2P6QFL1, A0A2P6QFZ9, A0A2P6QG59, A0A2P6QPB7, A0A2P6QPF0, A0A2P6QPI0, A0A2P6QPN4, A0A2P6QTF6, A0A2P6QU62, A0A2P6QW43, A0A2P6QW64, A0A2P6QWV4, A0A2P6QZM9, A0A2P6R1S0, A0A2P6R682, A0A2P6R686, A0A2P6R688, A0A2P6R6A3, A0A2P6R6C1, A0A2P6RB10, A0A2P6RB34, A0A2P6RF90, A0A2P6RHA7, A0A2P6RHI7, A0A2P6RHM0, A0A2P6RK46, A0A2P6RLD8, A0A2P6RLF4, A0A2P6RP42, A0A2P6RP57, A0A2P6RTI2, A0A2P6RWK5, A0A2P6RZT7, A0A2P6S4B7, A0A2P6S515, A0A2P6S9E7, A0A2P6SAK7
Cysteine and methionine metabolism: A0A2P6P439, A0A2P6PLV4, A0A2P6PVU8, A0A2P6PX51, A0A2P6QEY1, A0A2P6QFZ9, A0A2P6QG59, A0A2P6QPB7, A0A2P6QPF0, A0A2P6QPI0, A0A2P6QU62, A0A2P6QW43, A0A2P6QW64, A0A2P6QWV4, A0A2P6QZM9, A0A2P6R1S0, A0A2P6R682, A0A2P6R688, A0A2P6R6A3, A0A2P6R6C1, A0A2P6RB10, A0A2P6RF90, A0A2P6RHA7, A0A2P6RHI7, A0A2P6RK46, A0A2P6RLD8, A0A2P6RLF4, A0A2P6RTI2, A0A2P6RWK5, A0A2P6RZT7, A0A2P6S4B7
Methionine metabolic process, and Cysteine synthase/cystathionine beta-synthase, pyridoxal-phosphate attachment site: A0A2P6P439, A0A2P6PLV4, A0A2P6PVU8, A0A2P6PX51, A0A2P6QEY1, A0A2P6QFZ9, A0A2P6QPB7, A0A2P6QPF0, A0A2P6QPI0, A0A2P6QW43, A0A2P6QW64, A0A2P6QWV4, A0A2P6QZM9, A0A2P6R1S0, A0A2P6R682, A0A2P6R6A3, A0A2P6R6C1, A0A2P6RB10, A0A2P6RF90, A0A2P6RHI7, A0A2P6RLF4, A0A2P6RTI2, A0A2P6RWK5, A0A2P6RZT7, A0A2P6S4B7
Methionine metabolic process, and S-adenosylmethionine synthetase: A0A2P6P439, A0A2P6PVU8, A0A2P6PX51, A0A2P6QEY1, A0A2P6QFZ9, A0A2P6QPB7, A0A2P6QPF0, A0A2P6QPI0, A0A2P6QW43, A0A2P6QW64, A0A2P6QWV4, A0A2P6QZM9, A0A2P6R1S0, A0A2P6R682, A0A2P6RB10, A0A2P6RF90, A0A2P6RHI7, A0A2P6RTI2, A0A2P6RWK5, A0A2P6S4B7
Mixed, incl. S-adenosylmethionine synthetase, and Betaine-homocysteine S-methyltransferase, BHMT: A0A2P6P439, A0A2P6PX51, A0A2P6QEY1, A0A2P6QPI0, A0A2P6QZM9, A0A2P6R1S0, A0A2P6RF90
Mixed, incl. Cys/Met metabolism, pyridoxal phosphate-dependent enzyme, and Cysteine synthase/cystathionine beta-synthase, pyridoxal-phosphate attachment site: A0A2P6PVU8, A0A2P6QFZ9, A0A2P6QPF0, A0A2P6QW43, A0A2P6QW64, A0A2P6QWV4, A0A2P6R682, A0A2P6RHI7, A0A2P6RTI2, A0A2P6S4B7
Cys/Met metabolism, pyridoxal phosphate-dependent enzyme, and Hydrolase activity, acting on ether bonds: A0A2P6PVU8, A0A2P6QW43, A0A2P6RHI7, A0A2P6RTI2, A0A2P6S4B7
Serine O-acetyltransferase, and Cysteine biosynthesis: A0A2P6QG59, A0A2P6QU62, A0A2P6RHA7, A0A2P6RK46, A0A2P6RLD8
Mixed, incl. Sulfate assimilation, and L-3-cyanoalanine synthase activity: A0A2P6P8C3, A0A2P6PD92, A0A2P6PGU1, A0A2P6PKL8, A0A2P6PLF1, A0A2P6PV66, A0A2P6PZ38, A0A2P6Q2K1, A0A2P6Q3J7, A0A2P6Q3N5, A0A2P6QB37, A0A2P6QB74, A0A2P6QFL1, A0A2P6QPN4, A0A2P6QTF6, A0A2P6R686, A0A2P6RB34, A0A2P6RHM0, A0A2P6RP42, A0A2P6RP57, A0A2P6S9E7, A0A2P6SAK7
Sulfate assimilation, and Phosphoadenosine phosphosulphate reductase: A0A2P6P8C3, A0A2P6PLF1, A0A2P6PV66, A0A2P6PZ38, A0A2P6Q2K1, A0A2P6Q3J7, A0A2P6Q3N5, A0A2P6QB37, A0A2P6QFL1, A0A2P6QPN4, A0A2P6QTF6, A0A2P6R686, A0A2P6RB34, A0A2P6RHM0, A0A2P6RP57
Adenylylsulfate kinase activity: A0A2P6PLF1, A0A2P6PZ38, A0A2P6Q2K1, A0A2P6QPN4, A0A2P6RHM0
Mixed, incl. SIS domain, and MoaB/Mog domain: A0A2P6PV66, A0A2P6QFL1, A0A2P6R686, A0A2P6RB34, A0A2P6RP57
Sulfur compound catabolic process, and Sulfur metabolism: A0A2P6P1M6, A0A2P6P6T7, A0A2P6P711, A0A2P6PKP1, A0A2P6PXA9, A0A2P6PZT1, A0A2P6Q889, A0A2P6Q8C3, A0A2P6Q8E1, A0A2P6QBJ4, A0A2P6QEB8, A0A2P6QTP5, A0A2P6R0Y1, A0A2P6R690, A0A2P6R6B0, A0A2P6R7W3, A0A2P6R7X6, A0A2P6R9M1, A0A2P6RI59, A0A2P6RI60, A0A2P6RJZ8, A0A2P6RPJ8, A0A2P6RR44, A0A2P6S0E1, A0A2P6S6E9, A0A2P6SCV3, A0A2P6SHN9
Mixed, incl. Glutathione catabolic process, and Cytosol aminopeptidase family, N-terminal domain: A0A2P6P6T7, A0A2P6P711, A0A2P6PKP1, A0A2P6PXA9, A0A2P6PZT1, A0A2P6Q889, A0A2P6QBJ4, A0A2P6QEB8, A0A2P6QTP5, A0A2P6R690, A0A2P6R6B0, A0A2P6R9M1, A0A2P6RI59, A0A2P6RI60, A0A2P6RJZ8, A0A2P6RR44, A0A2P6SCV3, A0A2P6SHN9
Glutathione catabolic process, and Cytosol aminopeptidase family, N-terminal domain: A0A2P6P6T7, A0A2P6P711, A0A2P6PXA9, A0A2P6PZT1, A0A2P6R9M1, A0A2P6RI59, A0A2P6RI60, A0A2P6RJZ8, A0A2P6RR44, A0A2P6SCV3
Leukotriene C4 gamma-glutamyl transferase activity, and Cytosol aminopeptidase family, N-terminal domain: A0A2P6P6T7, A0A2P6R9M1, A0A2P6RI59, A0A2P6RJZ8, A0A2P6RR44
D-cysteine desulfhydrase activity, and Sulfurtransferase TST/MPST-like: A0A2P6P1M6, A0A2P6Q8C3, A0A2P6R0Y1, A0A2P6R7W3, A0A2P6R7X6
Mixed, incl. Amino acid salvage, and Polyamine biosynthetic process: A0A2P6P5Y6, A0A2P6P6N1, A0A2P6PHX1, A0A2P6PJB2, A0A2P6PLQ5, A0A2P6PLS8, A0A2P6PXG9, A0A2P6Q142, A0A2P6QAM3, A0A2P6QE33, A0A2P6QFF2, A0A2P6QPI2, A0A2P6QPI4, A0A2P6QPI6, A0A2P6QPI8, A0A2P6QUI5, A0A2P6QW08, A0A2P6QWU9, A0A2P6QXN0, A0A2P6QY08, A0A2P6QYF0, A0A2P6R254, A0A2P6R412, A0A2P6R7T2, A0A2P6RK44, A0A2P6RK53, A0A2P6RK55, A0A2P6RKV2, A0A2P6RL88, A0A2P6RPF6, A0A2P6RSP1, A0A2P6RUB8, A0A2P6RUG9, A0A2P6S1W9, A0A2P6S3F3, A0A2P6SI08, A0A2P6SP09
Mixed, incl. Amino acid salvage, and Polyamine biosynthesis: A0A2P6P5Y6, A0A2P6P6N1, A0A2P6PHX1, A0A2P6PJB2, A0A2P6PLQ5, A0A2P6PLS8, A0A2P6PXG9, A0A2P6Q142, A0A2P6QAM3, A0A2P6QFF2, A0A2P6QPI2, A0A2P6QPI4, A0A2P6QPI6, A0A2P6QPI8, A0A2P6QXN0, A0A2P6QYF0, A0A2P6R254, A0A2P6R412, A0A2P6R7T2, A0A2P6RK44, A0A2P6RK53, A0A2P6RK55, A0A2P6RKV2, A0A2P6RL88, A0A2P6RPF6, A0A2P6RSP1, A0A2P6S1W9, A0A2P6S3F3, A0A2P6SI08, A0A2P6SP09
Mixed, incl. Polyamine biosynthesis, and 1-aminocyclopropane-1-carboxylate metabolic process: A0A2P6P5Y6, A0A2P6P6N1, A0A2P6Q142, A0A2P6QFF2, A0A2P6QXN0, A0A2P6R254, A0A2P6R412, A0A2P6R7T2, A0A2P6RK44, A0A2P6RK53, A0A2P6RL88, A0A2P6RPF6, A0A2P6S1W9, A0A2P6S3F3, A0A2P6SI08, A0A2P6SP09
Polyamine biosynthesis, and DNA methylase, C-5 cytosine-specific, conserved site: A0A2P6P5Y6, A0A2P6Q142, A0A2P6QFF2, A0A2P6QXN0, A0A2P6R254, A0A2P6R412, A0A2P6R7T2, A0A2P6RK44, A0A2P6RL88, A0A2P6S3F3, A0A2P6SP09
Polyamine biosynthesis: A0A2P6P5Y6, A0A2P6QXN0, A0A2P6R254, A0A2P6R412, A0A2P6S3F3, A0A2P6SP09
Amino acid salvage: A0A2P6PHX1, A0A2P6PJB2, A0A2P6PLQ5, A0A2P6PLS8, A0A2P6QAM3, A0A2P6QPI2, A0A2P6QPI4, A0A2P6QPI6, A0A2P6QPI8, A0A2P6RKV2, A0A2P6RSP1
Methionine salvage pathway: A0A2P6PJB2, A0A2P6PLQ5, A0A2P6PLS8, A0A2P6RKV2, A0A2P6RSP1
Mixed, incl. Agmatine deiminase activity, and N-carbamoylputrescine amidase: A0A2P6QE33, A0A2P6QUI5, A0A2P6QW08, A0A2P6QWU9, A0A2P6QY08, A0A2P6RUB8, A0A2P6RUG9
Purine metabolism: PURA, PURA-2, A0A2P6P3Y8, A0A2P6P510, A0A2P6P520, A0A2P6P616, A0A2P6P890, A0A2P6PCJ4, A0A2P6PDH6, A0A2P6PEF1, A0A2P6PIC4, A0A2P6PRM5, A0A2P6PWU8, A0A2P6PXR8, A0A2P6Q0W1, A0A2P6Q2V0, A0A2P6Q7T9, A0A2P6Q7U0, A0A2P6Q850, A0A2P6Q8C4, A0A2P6QEY7, A0A2P6QNT2, A0A2P6QPV3, A0A2P6QRZ6, A0A2P6QWV0, A0A2P6QXQ0, A0A2P6QZR8, A0A2P6R2X9, A0A2P6R4F2, A0A2P6R553, A0A2P6R910, A0A2P6RAG1, A0A2P6RAY5, A0A2P6RBG3, A0A2P6RDY2, A0A2P6RID9, A0A2P6RK74, A0A2P6RKF0, A0A2P6RY68, A0A2P6RYP3, A0A2P6SBQ0, A0A2P6SFI0, A0A2P6SJC1, A0A2P6SJQ6
Purine metabolism: PURA, PURA-2, A0A2P6P3Y8, A0A2P6P510, A0A2P6P520, A0A2P6P616, A0A2P6P890, A0A2P6PCJ4, A0A2P6PDH6, A0A2P6PIC4, A0A2P6PRM5, A0A2P6PXR8, A0A2P6Q0W1, A0A2P6Q2V0, A0A2P6Q7T9, A0A2P6Q7U0, A0A2P6Q850, A0A2P6QEY7, A0A2P6QWV0, A0A2P6QXQ0, A0A2P6R2X9, A0A2P6R4F2, A0A2P6R553, A0A2P6R910, A0A2P6RAG1, A0A2P6RAY5, A0A2P6RDY2, A0A2P6RK74, A0A2P6RKF0, A0A2P6RY68, A0A2P6SBQ0, A0A2P6SJC1
Mixed, incl. AMP metabolic process, and Survival protein SurE: PURA, PURA-2, A0A2P6P3Y8, A0A2P6P520, A0A2P6P616, A0A2P6P890, A0A2P6PCJ4, A0A2P6PDH6, A0A2P6PRM5, A0A2P6PXR8, A0A2P6Q0W1, A0A2P6Q2V0, A0A2P6Q850, A0A2P6QWV0, A0A2P6QXQ0, A0A2P6R4F2, A0A2P6R910, A0A2P6RAG1, A0A2P6RAY5, A0A2P6RDY2, A0A2P6RK74, A0A2P6RKF0, A0A2P6RY68, A0A2P6SBQ0, A0A2P6SJC1
Mixed, incl. AMP biosynthetic process, and Survival protein SurE: PURA, PURA-2, A0A2P6P3Y8, A0A2P6P616, A0A2P6P890, A0A2P6PCJ4, A0A2P6PRM5, A0A2P6PXR8, A0A2P6Q0W1, A0A2P6Q850, A0A2P6QWV0, A0A2P6QXQ0, A0A2P6R910, A0A2P6RDY2, A0A2P6RKF0, A0A2P6RY68, A0A2P6SBQ0
Mixed, incl. Purine nucleobase salvage, and Survival protein SurE: A0A2P6P890, A0A2P6PCJ4, A0A2P6PRM5, A0A2P6PXR8, A0A2P6Q0W1, A0A2P6Q850, A0A2P6QWV0, A0A2P6QXQ0, A0A2P6RDY2, A0A2P6RKF0, A0A2P6RY68, A0A2P6SBQ0
